Pathway: Methane metabolism - Endosymbiont 'TC1' of Trimyema compressum
KEGG pathway ett00680
Organism: Endosymbiont 'TC1' of Trimyema compressum (Prokaryotes > Bacteria > other Bacillota > unclassified Bacillota)
Projected from a reference pathway through KEGG orthologs, so not all of it need apply to this organism.
Only part of this genome's gene assignments is listed here.
Class: Metabolism > Energy metabolism

## Formaldehyde assimilation, ribulose monophosphate pathway (module M00345, partly present)
1) D-Ribulose 5-phosphate + Formaldehyde => D-arabino-Hex-3-ulose 6-phosphate. Reaction R05338.
2) D-arabino-Hex-3-ulose 6-phosphate => D-Fructose 6-phosphate. Reaction R05339.
3) D-Fructose 6-phosphate => D-Fructose 1,6-bisphosphate. ATP + D-Fructose 6-phosphate <=> ADP + D-Fructose 1,6-bisphosphate (R00756, EC 2.7.1.11). Catalysed by ATP-dependent phosphofructokinase / diphosphate-dependent phosphofructokinase: AZF37_07295.
4) D-Fructose 1,6-bisphosphate <=> D-Glyceraldehyde 3-phosphate. D-Fructose 1,6-bisphosphate <=> Glycerone phosphate + D-Glyceraldehyde 3-phosphate (R01068, EC 4.1.2.13). Catalysed by fructose-bisphosphate aldolase, class II: AZF37_08455.

## Further reactions
- 2-Phospho-D-glycerate <=> Phosphoenolpyruvate. 2-Phospho-D-glycerate <=> Phosphoenolpyruvate + H2O (R00658, EC 4.2.1.11). Catalysed by enolase 1/2/3: eno (AZF37_03880).
- Acetate <=> Acetyl phosphate. ATP + Acetate <=> ADP + Acetyl phosphate (R00315, EC 2.7.2.1). Catalysed by acetate kinase: AZF37_04550.
- Methylamine => 2-(Methylthio)ethanesulfonate. Methylamine + Coenzyme M <=> Ammonia + 2-(Methylthio)ethanesulfonate (R09998, EC 2.1.1.248). Catalysed by methylamine---corrinoid protein Co-methyltransferase: AZF37_07305.
- 3-Phospho-D-glycerate => 3-Phosphonooxypyruvate. 3-Phospho-D-glycerate + NAD+ <=> 3-Phosphonooxypyruvate + NADH + H+ (R01513, EC 1.1.1.95). Catalysed by D-3-phosphoglycerate dehydrogenase / 2-oxoglutarate reductase: AZF37_06650.
- 2-Phospho-D-glycerate <=> 3-Phospho-D-glycerate (R01518, EC 5.4.2.12). Catalysed by 2,3-bisphosphoglycerate-independent phosphoglycerate mutase: AZF37_03875; 2,3-bisphosphoglycerate-independent phosphoglycerate mutase: AZF37_00175.
